Biosynthesis of vancomycin group antibiotics in Nocardia huaxiensis
Subsystem of 2755382.3 (emmamglass/ProbioticsAndWomensHealth), a genome-scale metabolic model of Nocardia huaxiensis. It holds 4 reactions and 3 genes.
The model file names no subsystems; reactions are grouped by the subsystem or pathway that their identifiers have in BiGG, VMH, KEGG or MetaCyc, so a group may be only a fragment of its pathway.
Identifiers like ahm:TL08_05820 are KEGG genes, often of other species, which seem to stand in for this genome's matching genes.

1. rxn04476
   dTDP-3-amino-2,3,6-trideoxy-D-threo-hexopyranos-4-ulose + S-Adenosyl-L-methionine => dTDP-3-amino-2,3,6-trideoxy-C-methyl-D-erythro-hexopyranos-4-ulose + S-Adenosyl-homocysteine + H+  (cytosol)
   Genes: ahm:TL08_05820

2. rxn04475, EC 2.6.1.103
   4-Hydroxybenzoylformate + L-Tyrosine <=> L-4-Hydroxyphenylglycine + p-hydroxyphenylpyruvate  (cytosol)
   Genes: sky:D0C37_28250

3. 4-Hydroxyphenylpyruvate:Oxygen Oxidoreductase (Decarboxylating), EC 1.13.11.46
   O2 + p-hydroxyphenylpyruvate => (S)-4-Hydroxymandelate + CO2  (cytosol)
   Genes: sfk:KY5_6719

4. rxn04483
   3,5-Dihydroxyphenylglyoxylate + Pyridoxamine phosphate <=> 3,5-Dihydroxy-phenylglycine + Pyridoxal phosphate  (cytosol)
   Genes: sky:D0C37_28250

Genes: ahm:TL08_05820, sfk:KY5_6719, sky:D0C37_28250